Organism: Melioribacter roseus P3M-2. Proteins placed by automatic annotation (unreviewed entries).

Sub-pathway: 5-phospho-alpha-D-ribose 1-diphosphate from D-ribose 5-phosphate (route I)
Step 1 of 1: ribose-phosphate diphosphokinase (EC 2.7.6.1). Genes: prs (MROS_1869, I6YWZ9)
  D-ribose 5-phosphate + ATP = 5-phospho-alpha-D-ribose 1-diphosphate + AMP + H(+) [RHEA:15609]

Not placed at a step:
Member: phosphopentomutase (EC 5.4.2.7). Genes: deoB (MROS_0185, I6ZN80)
  2-deoxy-alpha-D-ribose 1-phosphate = 2-deoxy-D-ribose 5-phosphate [RHEA:27658]
  alpha-D-ribose 1-phosphate = D-ribose 5-phosphate [RHEA:18793]

Pathway: 5-phospho-alpha-D-ribose 1-diphosphate biosynthesis (metabolic intermediate biosynthesis) in Melioribacter roseus P3M-2.
